Acetyl-CoA biosynthesis in Aspergillus taichungensis

Class: Metabolic intermediate biosynthesis. Proteins placed by automatic annotation (unreviewed entries).

Sub-pathway: acetyl-CoA from acetate
Step 1 of 2: acetate kinase (EC 2.7.2.1). Genes: BDW42DRAFT_199187 (A0A2J5HG17)
  acetate + ATP = acetyl phosphate + ADP [RHEA:11352]
